Clusters of the STRING functional association network
Organism: Helianthus annuus

Lipid phosphorylation, and Zinc finger, ZZ-type superfamily: MMD1, A0A251SE60, A0A251SGU2, A0A251T083, A0A251T457, A0A251TTT9, A0A251TTZ1, A0A251U2U9, A0A251USF6, A0A251VDN4, A0A251VS65
Zinc finger, ZZ-type superfamily, and Regulation of chromosome condensation: MMD1, A0A251SE60, A0A251TTT9, A0A251TTZ1, A0A251VDN4, A0A251VS65
DNA demethylation, and Positive regulation of DNA demethylation: A0A251RNU2, A0A251RVM3, A0A251RWJ1, A0A251RXC3, A0A251RXD9, A0A251SEG1, A0A251SEH0, A0A251SHM9, A0A251SIQ8, A0A251SKM3, A0A251SN32, A0A251SQC2, A0A251SQF4, A0A251SSJ4, A0A251T3I4, A0A251T8Y9, A0A251T9C7, A0A251TBD1, A0A251TK07, A0A251TLM5, A0A251TMQ1, A0A251TS61, A0A251TWN9, A0A251TYK5, A0A251U2M6, A0A251U3Z5, A0A251U6Z4, A0A251UEY3, A0A251ULC3, A0A251UXM3, A0A251UYF8, A0A251UYV4, A0A251VM41, A0A251VMA0, A0A251VNM1, A0A251VPC0, A0A251VPN5
DNA demethylase activity, and SPEAR family: A0A251RNU2, A0A251RVM3, A0A251RWJ1, A0A251RXD9, A0A251SEG1, A0A251SEH0, A0A251SKM3, A0A251SQF4, A0A251SSJ4, A0A251T3I4, A0A251T8Y9, A0A251T9C7, A0A251TBD1, A0A251TLM5, A0A251TWN9, A0A251TYK5, A0A251UEY3, A0A251UXM3, A0A251UYV4, A0A251VM41, A0A251VMA0, A0A251VPN5
Mixed, incl. DNA glycosylase, plant, and SPEAR family: A0A251RNU2, A0A251RVM3, A0A251RWJ1, A0A251SEG1, A0A251SEH0, A0A251SKM3, A0A251SSJ4, A0A251T3I4, A0A251T9C7, A0A251TBD1, A0A251TLM5, A0A251TWN9, A0A251UEY3, A0A251UXM3, A0A251UYV4, A0A251VM41, A0A251VMA0
Mixed, incl. DNA glycosylase, plant, and SPEAR family: A0A251RNU2, A0A251RVM3, A0A251RWJ1, A0A251SKM3, A0A251T3I4, A0A251T9C7, A0A251TBD1, A0A251TLM5, A0A251TWN9, A0A251UXM3, A0A251UYV4, A0A251VM41
DNA glycosylase, plant, and SPEAR family: A0A251RNU2, A0A251RVM3, A0A251SKM3, A0A251T3I4, A0A251T9C7, A0A251TLM5, A0A251UXM3
Permuted single zf-CXXC unit, and Double-stranded RNA binding: A0A251SEG1, A0A251SEH0, A0A251SSJ4, A0A251UEY3, A0A251VMA0
Regulation of DNA demethylation: A0A251RXC3, A0A251SHM9, A0A251SIQ8, A0A251SN32, A0A251TK07, A0A251TMQ1, A0A251U2M6, A0A251U3Z5, A0A251ULC3, A0A251UYF8, A0A251VNM1
Regulation of DNA demethylation: A0A251SIQ8, A0A251SN32, A0A251TK07, A0A251TMQ1, A0A251UYF8, A0A251VNM1
CRAL-TRIO lipid binding domain superfamily, and Potential DNA-binding domain: GDAP2, A0A251RS36, A0A251RSF1, A0A251RVR6, A0A251RWF2, A0A251RXS8, A0A251S0E1, A0A251S2N9, A0A251S306, A0A251S321, A0A251S4D0, A0A251S796, A0A251S7D7, A0A251S871, A0A251SBW8, A0A251SH07, A0A251SL39, A0A251SM27, A0A251SP91, A0A251SQ87, A0A251T450, A0A251TAG9, A0A251TGV1, A0A251TID8, A0A251TJD8, A0A251TN25, A0A251TNX8, A0A251TR34, A0A251TW25, A0A251TXU1, A0A251TZZ6, A0A251U2I5, A0A251U368, A0A251U8X9, A0A251UAM2, A0A251UE66, A0A251UFK3, A0A251ULM4, A0A251UV60, A0A251UZG2, A0A251V062, A0A251V6F7, A0A251V9A7, A0A251VGD8, A0A251VHB9, A0A251VJU0, A0A251VL57, A0A251VP68
CRAL-TRIO lipid binding domain superfamily, and Chaperonin-like RbcX: GDAP2, A0A251RS36, A0A251RSF1, A0A251RVR6, A0A251RWF2, A0A251S2N9, A0A251S321, A0A251S4D0, A0A251S796, A0A251S871, A0A251SH07, A0A251SL39, A0A251SM27, A0A251SP91, A0A251SQ87, A0A251TAG9, A0A251TGV1, A0A251TID8, A0A251TJD8, A0A251TN25, A0A251TW25, A0A251TXU1, A0A251TZZ6, A0A251U2I5, A0A251U368, A0A251UAM2, A0A251UE66, A0A251ULM4, A0A251UV60, A0A251UZG2, A0A251V6F7, A0A251V9A7, A0A251VGD8, A0A251VHB9, A0A251VJU0, A0A251VL57, A0A251VP68
CRAL-TRIO lipid binding domain superfamily: A0A251RS36, A0A251RVR6, A0A251RWF2, A0A251S2N9, A0A251S321, A0A251S4D0, A0A251S796, A0A251S871, A0A251SH07, A0A251SL39, A0A251SP91, A0A251SQ87, A0A251TAG9, A0A251TGV1, A0A251TID8, A0A251TJD8, A0A251TN25, A0A251TW25, A0A251TXU1, A0A251TZZ6, A0A251U368, A0A251UAM2, A0A251UE66, A0A251ULM4, A0A251UV60, A0A251UZG2, A0A251V6F7, A0A251V9A7, A0A251VGD8, A0A251VHB9
CRAL-TRIO lipid binding domain: A0A251RS36, A0A251RVR6, A0A251RWF2, A0A251S2N9, A0A251S321, A0A251S796, A0A251S871, A0A251SH07, A0A251SL39, A0A251SP91, A0A251SQ87, A0A251TGV1, A0A251TID8, A0A251TJD8, A0A251TZZ6, A0A251UAM2, A0A251UE66, A0A251ULM4, A0A251UV60, A0A251UZG2, A0A251V6F7, A0A251V9A7, A0A251VGD8, A0A251VHB9
CRAL-TRIO lipid binding domain: A0A251S2N9, A0A251S321, A0A251S871, A0A251SL39, A0A251SP91, A0A251SQ87, A0A251TGV1, A0A251TID8, A0A251TJD8, A0A251TZZ6, A0A251UAM2, A0A251UE66, A0A251V6F7, A0A251VHB9
Mixed, incl. Phosphatidic acid binding, and Divergent CRAL/TRIO domain: A0A251S2N9, A0A251S321, A0A251SP91, A0A251SQ87, A0A251UAM2, A0A251V6F7
Domain in homologues of a S. cerevisiae phosphatidylinositol transfer protein (Sec14p): A0A251S871, A0A251SL39, A0A251TGV1, A0A251TID8, A0A251TJD8, A0A251UE66
CRAL/TRIO, N-terminal domain: A0A251RVR6, A0A251S796, A0A251SH07, A0A251UV60, A0A251VGD8
Chaperonin-like RbcX, and GDAP2, macro domain: A0A251SM27, A0A251U2I5, A0A251VJU0, A0A251VL57, A0A251VP68
Mixed, incl. Potential DNA-binding domain, and Chromatin modification-related protein EAF7: A0A251RXS8, A0A251S0E1, A0A251S306, A0A251S7D7, A0A251SBW8, A0A251T450, A0A251TNX8, A0A251TR34, A0A251U8X9, A0A251UFK3, A0A251V062
INO80 complex, subunit Ies2, and RuvB-like: A0A251RXS8, A0A251S7D7, A0A251TNX8, A0A251TR34, A0A251UFK3, A0A251V062
Potential DNA-binding domain, and Chromatin modification-related protein EAF7: A0A251S0E1, A0A251S306, A0A251SBW8, A0A251T450, A0A251U8X9
Mixed, incl. Transmembrane Fragile-X-F protein , and Saf4/Yju2 protein: LECH, A0A251RQ02, A0A251RQ66, A0A251RYD9, A0A251RYS9, MMT1, GATL3, A0A251SAZ9, A0A251SI27, A0A251SIB1, A0A251SM68, A0A251STS9, A0A251SXK2, A0A251T5C7, A0A251T6H8, A0A251TB78, A0A251TUH0, A0A251TYW4, A0A251TZR3, A0A251UAP3, A0A251UCH1, A0A251UHG3, A0A251UK00, A0A251URP6, A0A251UUG4, A0A251V0X9, A0A251V505, TBL13, A0A251VA89, A0A251VBI8, A0A251VFD2, A0A251VHP1, A0A251VKB0
Mixed, incl. Transmembrane Fragile-X-F protein , and Methionine S-methyltransferase: LECH, A0A251RYS9, MMT1, A0A251SIB1, A0A251STS9, A0A251SXK2, A0A251T6H8, A0A251TB78, A0A251TUH0, A0A251TYW4, A0A251UK00, A0A251URP6, A0A251UUG4, A0A251V0X9, TBL13, A0A251VA89, A0A251VBI8, A0A251VFD2, A0A251VKB0
Mixed, incl. Transmembrane Fragile-X-F protein , and Methionine S-methyltransferase: A0A251RYS9, MMT1, A0A251SIB1, A0A251STS9, A0A251SXK2, A0A251TUH0, A0A251TYW4, A0A251UK00, A0A251URP6, A0A251UUG4, A0A251V0X9, A0A251VFD2, A0A251VKB0
Mixed, incl. Methionine S-methyltransferase, and Transmembrane Fragile-X-F protein: A0A251RYS9, MMT1, A0A251SIB1, A0A251SXK2, A0A251TYW4, A0A251URP6, A0A251UUG4, A0A251V0X9
Mixed, incl. mRNA 3-UTR binding, and Peptidase S8, subtilisin, His-active site: A0A251RNE0, A0A251S0S1, A0A251SFE2, A0A251SQA0, A0A251UK05, A0A251V261
Mixed, incl. Saf4/Yju2 protein, and Transmembrane Fragile-X-F protein: A0A251RQ02, GATL3, A0A251SI27, A0A251SM68, A0A251T5C7, A0A251TZR3, A0A251UAP3, A0A251UHG3, A0A251V505, A0A251VHP1
Saf4/Yju2 protein, and Phosphotransferase enzyme family: A0A251RQ02, A0A251SI27, A0A251T5C7, A0A251UHG3, A0A251VHP1
Mixed, incl. Protein PHYTOCHROME KINASE SUBSTRATE, and Sphingoid catabolic process: A0A251RPJ7, A0A251S7C0, A0A251SQ10, A0A251STI4, A0A251SUJ5, A0A251T031, A0A251T3J5, A0A251T3U3, A0A251T422, A0A251T561, NPH3, A0A251U1R0, A0A251U1R6, A0A251U369, A0A251UJ09, A0A251UJT4, A0A251US44, A0A251UV62, A0A251UZM0, A0A251V308, A0A251V3V7, A0A251V5W7, A0A251V8E7, A0A251VAZ9, A0A251VN73
Mixed, incl. Protein PHYTOCHROME KINASE SUBSTRATE, and Sphingoid catabolic process: A0A251S7C0, A0A251STI4, A0A251SUJ5, A0A251T031, A0A251T3J5, A0A251T422, A0A251T561, NPH3, A0A251U1R0, A0A251U1R6, A0A251U369, A0A251US44, A0A251UV62, A0A251V3V7, A0A251V8E7, A0A251VAZ9, A0A251VN73
Mixed, incl. Sphingoid catabolic process, and CRAL/TRIO domain: A0A251S7C0, A0A251STI4, A0A251SUJ5, A0A251T422, A0A251T561, A0A251US44, A0A251UV62, A0A251V8E7, A0A251VAZ9, A0A251VN73
Mixed, incl. Sphingoid catabolic process, and Serine/threonine phosphatases, family 2C, catalytic domain: A0A251S7C0, A0A251SUJ5, A0A251UV62, A0A251VAZ9, A0A251VN73
Protein PHYTOCHROME KINASE SUBSTRATE, and Blue light photoreceptor activity: A0A251T031, A0A251T3J5, NPH3, A0A251U369, A0A251V3V7
Mixed, incl. Protein CbbY-like, and Guanylate-binding protein, N-terminal: A0A251RPJ7, A0A251T3U3, A0A251UJ09, A0A251UJT4, A0A251UZM0, A0A251V308, A0A251V5W7
Mixed, incl. Nicotinamide salvaging, and Sesquiterpene biosynthetic process: A0A251S189, A0A251S602, A0A251SLB0, A0A251SV04, NNRD, A0A251T1V8, A0A251T8D6, A0A251TKY5, A0A251TLK9, A0A251V4E5
Mixed, incl. Metabolite repair, and tRNA splicing, via endonucleolytic cleavage and ligation: A0A251S189, NNRD, A0A251T8D6, A0A251TLK9, A0A251V4E5
Sulfation, and AFG1-like ATPase: ST, A0A251RQ50, A0A251RUQ3, F4ST, A0A251RVE3, PDR1, A0A251S1E2, A0A251S1H9, A0A251S317, A0A251S6M9, A0A251S7J1, A0A251S7K9, A0A251S7L2, A0A251S7M5, A0A251S7V9, A0A251S817, ATST2A, A0A251SBE0, A0A251SD25, A0A251SJC1, A0A251SPD2, A0A251SQ47, A0A251SSP1, A0A251STM9, TSL, A0A251SY14, SOT16, A0A251T2D7, A0A251TC65, A0A251TCU3, A0A251TDC1, A0A251TDK3, A0A251TDV6, A0A251TDX7, A0A251TE36, A0A251TEM1, A0A251TEP1, A0A251TH65, A0A251THN0, A0A251TNT3, A0A251TSW2, A0A251TXR9, A0A251U627, A0A251U6V0, A0A251UCX0, A0A251UGL5, B80, A0A251UUJ5, A0A251UV58, A0A251V4X9, A0A251V7H2, A0A251VAT9, A0A251VN53, A0A251VNQ1, A0A251VS90
Mixed, incl. Sulfation, and AFG1-like ATPase: ST, A0A251RQ50, A0A251RUQ3, A0A251RVE3, PDR1, A0A251S1E2, A0A251S1H9, A0A251S317, A0A251S6M9, A0A251S7J1, A0A251S7K9, A0A251S7L2, A0A251S7M5, A0A251S817, ATST2A, A0A251SBE0, A0A251SJC1, A0A251SQ47, A0A251SSP1, A0A251STM9, TSL, A0A251SY14, SOT16, A0A251T2D7, A0A251TC65, A0A251TCU3, A0A251TDC1, A0A251TDK3, A0A251TDV6, A0A251TDX7, A0A251TE36, A0A251TEM1, A0A251TEP1, A0A251TH65, A0A251TNT3, A0A251TSW2, A0A251TXR9, A0A251U627, A0A251U6V0, A0A251UCX0, A0A251UGL5, B80, A0A251UUJ5, A0A251UV58, A0A251V4X9, A0A251V7H2, A0A251VN53, A0A251VNQ1, A0A251VS90
Mixed, incl. Sulfotransferase domain, and AFG1-like ATPase: PDR1, A0A251S1H9, A0A251S317, A0A251S6M9, A0A251S7L2, A0A251S817, A0A251SBE0, A0A251SJC1, A0A251SQ47, A0A251SSP1, A0A251STM9, TSL, A0A251SY14, SOT16, A0A251T2D7, A0A251TC65, A0A251TCU3, A0A251TDC1, A0A251TDK3, A0A251TH65, A0A251TNT3, A0A251TSW2, A0A251TXR9, A0A251U627, A0A251U6V0, A0A251UCX0, A0A251UGL5, B80, A0A251UV58, A0A251V4X9, A0A251V7H2, A0A251VNQ1, A0A251VS90
